Organism: Megamonas funiformis YIT 11815
Category: Metabolite Pathway / Metabolic
Propagated by homology from SMP0002095

## Reactions among these elements
1. Pyruvic acid + a [pyruvate dehydrogenase E2 protein] N6-lipoyl-L-lysine + Hydrogen Ion => a [pyruvate dehydrogenase E2 protein] N6-S-acetyldihydrolipoyl-L-lysine + Carbon dioxide; catalysed by pyruvate dehydrogenase
2. NAD + Coenzyme A + Pyruvic acid => Acetyl-CoA + Carbon dioxide + NADH

## Compounds and other labels in the diagram
a [pyruvate dehydrogenase E2 protein] N6-dihydrolipoyl-L-lysine; a [pyruvate dehydrogenase E2 protein] N6-lipoyl-L-lysine; a [pyruvate dehydrogenase E2 protein] N6-S-acetyldihydrolipoyl-L-lysine; Acetyl-CoA; Carbon dioxide; Coenzyme A; Hydrogen Ion; NAD; NADH; Pyruvic acid

## Summary
The multi-enzyme complex catalyze three reactions that constitute a cycle, which is an essential source of acetyl-CoA. Pyruvate dehydrogenase E1 and dihydrolipoyllysine-residue acetyltransferase catalyzes pyruvic acid to acetyl-CoA and CO2. Acetyl-CoA is required for the TCA cycle. Lipoamide dehydrogenase reduces NAD+ to NADH.

Pathway: Pyruvate Decarboxylation to Acetyl-CoA (SMP0310328, PW315985)